Pathway: Apoptosis - fly - Pan paniscus (bonobo)
KEGG pathway pps04214
Organism: Pan paniscus (bonobo) (Eukaryotes > Animals > Mammals > Primates)
The steps and any description are KEGG's general ones. This genome's genes are matched to them by orthology.
Class: Cellular Processes > Cell growth and death

[Interactions and regulation (reference wiring, genes placed by orthology)]
  ELF2/ELF1/ELF4 induces expression of CASP7.
  PRDX2/PRDX4/100970029 [PRDX2_4] inhibits XIAP/100970113 [XIAP]/100971253 [XIAP].
  XIAP/100970113 [XIAP]/100971253 [XIAP] inhibits CASP7 and TRAF4/100980140 [TRAF4]/134730482 [TRAF4].
  CASP7 inhibits BTF3 group (BTF3, BTF3L4, 100986632 [EGD1], 100986908 [EGD1], 103786192 [EGD1]), LMNB1/LMNB2, EIF5 and PARP1.
  TRAF4/100980140 [TRAF4]/134730482 [TRAF4] activates MAP3K5.
  MAP3K5 indirectly activates MAPK8/MAPK10/MAPK9.
  MAPK8/MAPK10/MAPK9 activates JUN by phosphorylation.
  JUN induces expression of DUSP10.
  DUSP10 inhibits MAPK8/MAPK10/MAPK9.
  EIF2AK3 activates ATF4/100980724 [ATF4].
  ATF4/100980724 [ATF4] inhibits and represses expression of XIAP/100970113 [XIAP]/100971253 [XIAP].
  HTRA2 inhibits XIAP/100970113 [XIAP]/100971253 [XIAP].
  CASP8 activates CASP7.
  EGFR activates KRAS.
  KRAS activates BRAF.
  BRAF activates MAPK3/MAPK1.
  The complex of STK3 + SAV1/117974336 [SAV1] + LATS2/KATNA1 inhibits and represses expression of XIAP/100970113 [XIAP]/100971253 [XIAP].
  ATM activates TP63.
  ATR activates TP63.
  TRAF6 activates the complex of TAB2 + MAP3K7.
  MAP3K7 activates MAP2K7 by phosphorylation.
  MAP2K7 activates MAPK8/MAPK10/MAPK9 by phosphorylation.

[Genes]
  BTF3 (100967391): nascent polypeptide-associated complex subunit beta [K01527]
  100986632: nascent polypeptide-associated complex subunit beta [K01527]
  100986908: nascent polypeptide-associated complex subunit beta [K01527]
  BTF3L4 (100995435): nascent polypeptide-associated complex subunit beta [K01527]
  103786192: nascent polypeptide-associated complex subunit beta [K01527]
  APAF1 (100995524): apoptotic protease-activating factor 1 isoform X1 [K02084]
  BOK (100986084): Bcl-2-related ovarian killer protein [K02561]
  TRAF6 (100983960): TNF receptor-associated factor 6 [K03175; EC 2.3.2.27]
  EIF5 (100979177): eukaryotic translation initiation factor 5 [K03262]
  100970029: peroxiredoxin-2-like [K03386; EC 1.11.1.24]
  PRDX2 (100983187): peroxiredoxin-2 [K03386; EC 1.11.1.24]
  PRDX4 (100991501): peroxiredoxin-4 [K03386; EC 1.11.1.24]
  EGFR (100974885): epidermal growth factor receptor isoform X1 [K04361; EC 2.7.10.1]
  BRAF (100971666): serine/threonine-protein kinase B-raf isoform X1 [K04365; EC 2.7.11.1]
  MAPK3 (100979542): mitogen-activated protein kinase 3 isoform X1 [K04371; EC 2.7.11.24]
  MAPK1 (100995567): mitogen-activated protein kinase 1 [K04371; EC 2.7.11.24]
  100980724: cyclic AMP-dependent transcription factor ATF-4-like [K04374]
  ATF4 (100988487): cyclic AMP-dependent transcription factor ATF-4 [K04374]
  CASP7 (100985952): caspase-7 isoform X2 [K04397; EC 3.4.22.60]
  CASP8 (100978497): caspase-8 isoform X1 [K04398; EC 3.4.22.61]
  TAB2 (100992480): TGF-beta-activated kinase 1 and MAP3K7-binding protein 2 isoform X1 [K04404]
  STK3 (100992217): serine/threonine-protein kinase 3 isoform X2 [K04412]
  MAP3K5 (100991014): mitogen-activated protein kinase kinase kinase 5 isoform X2 [K04426; EC 2.7.11.25]
  MAP3K7 (100974026): mitogen-activated protein kinase kinase kinase 7 isoform X1 [K04427; EC 2.7.11.25]
  MAP2K7 (100989537): dual specificity mitogen-activated protein kinase kinase 7 isoform X1 [K04431; EC 2.7.12.2]
  MAPK8 (100982480): mitogen-activated protein kinase 8 isoform X1 [K04440; EC 2.7.11.24]
  MAPK10 (100984173): mitogen-activated protein kinase 10 isoform X5 [K04440; EC 2.7.11.24]
  MAPK9 (100990080): mitogen-activated protein kinase 9 isoform X1 [K04440; EC 2.7.11.24]
  JUN (100980908): transcription factor Jun [K04448]
  100970113: LOW QUALITY PROTEIN: baculoviral IAP repeat-containing protein 8 [K04725; EC 2.3.2.27]
  100971253: LOW QUALITY PROTEIN: E3 ubiquitin-protein ligase XIAP [K04725; EC 2.3.2.27]
  XIAP (100993738): E3 ubiquitin-protein ligase XIAP isoform X1 [K04725; EC 2.3.2.27]
  AIFM1 (100991065): apoptosis-inducing factor 1 [K04727; EC 1.-.-.-]
  ATM (100982830): serine-protein kinase ATM [K04728; EC 2.7.11.1]
  TSPO (100989673): translocator protein [K05770]
  MFN2 (100973903): mitofusin-2 [K06030; EC 3.6.5.-]
  ATR (100975153): serine/threonine-protein kinase ATR isoform X1 [K06640; EC 2.7.11.1]
  LMNB1 (100969695): lamin-B1 [K07611]
  LMNB2 (100971237): lamin-B2 isoform X1 [K07611]
  KRAS (100990801): GTPase KRas isoform X1 [K07827]
  RHOT1 (100987561): mitochondrial Rho GTPase 1 isoform X9 [K07870; EC 3.6.5.-]
  HTRA2 (100985283): serine protease HTRA2, mitochondrial isoform X1 [K08669; EC 3.4.21.108]
  100969626: cytochrome c [K08738]
  CYCS (100986481): cytochrome c [K08738]
  103785895: cytochrome c [K08738]
  106634335: cytochrome c [K08738]
  106634558: cytochrome c [K08738]
  106635123: cytochrome c [K08738]
  106635415: cytochrome c [K08738]
  117975808: cytochrome c [K08738]
  117976221: cytochrome c [K08738]
  117981750: cytochrome c [K08738]
  129397948: cytochrome c [K08738]
  LATS2 (100990270): serine/threonine-protein kinase LATS2 [K08791; EC 2.7.11.1]
  KATNA1 (100991443): serine/threonine-protein kinase LATS1 isoform X3 [K08791; EC 2.7.11.1]
  EIF2AK3 (100981333): eukaryotic translation initiation factor 2-alpha kinase 3 [K08860; EC 2.7.11.1]
  ELF2 (100978820): ETS-related transcription factor Elf-2 isoform X6 [K09428]
  ELF1 (100982800): ETS-related transcription factor Elf-1 [K09428]
  ELF4 (100991633): ETS-related transcription factor Elf-4 isoform X1 [K09428]
  TRAF4 (100975513): TNF receptor-associated factor 4 isoform X1 [K09848]
  100980140: TNF receptor-associated factor 4-like [K09848]
  134730482: TNF receptor-associated factor 4 [K09848]
  TP63 (100988073): tumor protein 63 isoform X1 [K10149]
  BIRC6 (100975802): baculoviral IAP repeat-containing protein 6 isoform X1 [K10586; EC 2.3.2.23]
  SAV1 (100977676): protein salvador homolog 1 isoform X1 [K16686]
  117974336: protein salvador homolog 1 isoform X2 [K16686]
  DNM1L (100972805): dynamin-1-like protein isoform X3 [K17065; EC 3.6.5.5]
  DUSP10 (100981920): dual specificity protein phosphatase 10 [K20216; EC 3.1.3.16, 3.1.3.48]
  PARP1 (100973976): poly [ADP-ribose] polymerase 1 [K24070; EC 2.4.2.30]
